MapMan bin: External stimuli response > symbiont > symbiosis signalling pathway > CCaMK-IPD3 kinase complex
Species: Cucumis sativus L.
Database: MapMan bin assignment (PLAZA 5.0)
Identifier: 26.10.1.5
Parent bin: External stimuli response > symbiont > symbiosis signalling pathway
Child terms with annotated genes: External stimuli response > symbiont > symbiosis signalling pathway > CCaMK-IPD3 kinase complex > component CCaMK (1); External stimuli response > symbiont > symbiosis signalling pathway > CCaMK-IPD3 kinase complex > component IPD3/CYCLOPS (1)

External stimuli response > symbiont > symbiosis signalling pathway > CCaMK-IPD3 kinase complex > component CCaMK (1):
CsaV3_6G004640

External stimuli response > symbiont > symbiosis signalling pathway > CCaMK-IPD3 kinase complex > component IPD3/CYCLOPS (1):
CsaV3_3G001050
